A KEGG organism pathway
Organism: Fusobacterium pseudoperiodonticum (Prokaryotes > Bacteria > Fusobacteriota > Fusobacterium)
Projected from a reference pathway through KEGG orthologs, so not all of it need apply to this organism.

Reactions
* Propanoyl-CoA <=> Propenoyl-CoA. Electron-transferring flavoprotein + Propanoyl-CoA <=> Reduced electron-transferring flavoprotein + Propenoyl-CoA (R04432, EC 1.3.8.1). Catalysed by butyryl-CoA dehydrogenase: CTM68_02115.
* 3-Aminopropanal => beta-Alanine. 3-Aminopropanal + NAD+ + H2O <=> beta-Alanine + NADH + H+ (R00904, EC 1.2.1.3). Catalysed by aldehyde dehydrogenase (NAD+): CTM68_06535.
* 4-Aminobutyraldehyde => 4-Aminobutanoate. 4-Aminobutyraldehyde + NAD+ + H2O <=> 4-Aminobutanoate + NADH + H+ (R02549, EC 1.2.1.3). Catalysed by aldehyde dehydrogenase (NAD+): CTM68_06535.

The pathway described above: beta-Alanine metabolism - Fusobacterium pseudoperiodonticum
KEGG pathway fpd00410
Class: Metabolism > Metabolism of other amino acids
